MapMan bin: Clade-specific metabolism > Brassicaceae > glucosinolate biosynthesis > gamma-glutamyl peptidase
Species: Utricularia gibba
Database: MapMan bin assignment (PLAZA 5.0)
Identifier: 30.1.1.7
Parent bin: Clade-specific metabolism > Brassicaceae > glucosinolate biosynthesis

Genes assigned to this bin (5):
unitig_21.g20698, unitig_37.g12752, unitig_46.g18477, unitig_62.g23632, unitig_744.g24191
